L-cysteine biosynthesis in Chelatococcus asaccharovorans

Class: Amino-acid biosynthesis. Proteins placed by automatic annotation (unreviewed entries).

Sub-pathway: L-cysteine from L-serine
Step 1 of 2: serine O-acetyltransferase (EC 2.3.1.30). Genes: C7450_106464 (A0A2V3U863), C7450_102537 (A0A2V3USE2)
  L-serine + acetyl-CoA = O-acetyl-L-serine + CoA [RHEA:24560]
